5-phospho-alpha-D-ribose 1-diphosphate biosynthesis in Metallosphaera tengchongensis

Class: Metabolic intermediate biosynthesis. Proteins placed by automatic annotation (unreviewed entries).

Sub-pathway: 5-phospho-alpha-D-ribose 1-diphosphate from D-ribose 5-phosphate (route I)
Step 1 of 1: ribose-phosphate diphosphokinase (EC 2.7.6.1). Genes: prs (GWK48_02600, A0A6N0NUK8)
  D-ribose 5-phosphate + ATP = 5-phospho-alpha-D-ribose 1-diphosphate + AMP + H(+) [RHEA:15609]
